L-arginine biosynthesis in Dyadobacter sediminis

Class: Amino-acid biosynthesis. Proteins placed by automatic annotation (unreviewed entries).

Sub-pathway: N(2)-acetyl-L-ornithine from L-glutamate
Step 2 of 4: acetylglutamate kinase (EC 2.7.2.8). Genes: argB (FEM55_22385, A0A5R9K6T0)
  N-acetyl-L-glutamate + ATP = N-acetyl-L-glutamyl 5-phosphate + ADP [RHEA:14629]
Step 3 of 4: N-acetyl-gamma-glutamyl-phosphate reductase (EC 1.2.1.38). Genes: argC (FEM55_18220, A0A5R9K8Y3)
  N-acetyl-L-glutamate 5-semialdehyde + phosphate + NADP(+) = N-acetyl-L-glutamyl 5-phosphate + NADPH + H(+) [RHEA:21588]

Sub-pathway: carbamoyl phosphate from bicarbonate
Step 1 of 1: carbamoyl-phosphate synthase (glutamine-hydrolyzing) (EC 6.3.5.5). Genes: carA (FEM55_17985, A0A5R9K9Q4)
  hydrogencarbonate + L-glutamine + 2 ATP + H2O = carbamoyl phosphate + L-glutamate + 2 ADP + phosphate + 2 H(+) [RHEA:18633]
  L-glutamine + H2O = L-glutamate + NH4(+) [RHEA:15889]

Sub-pathway: L-arginine from L-ornithine and carbamoyl phosphate
Step 3 of 3: argininosuccinate lyase (EC 4.3.2.1). Genes: argH (FEM55_22340, A0A5R9K6R4)
  2-(N(omega)-L-arginino)succinate = fumarate + L-arginine [RHEA:24020]

Not placed at a step:
Member: N-succinylornithine carbamoyltransferase (EC 2.1.3.11). Genes: argF' (FEM55_18210, A0A5R9K8R9)
  N(2)-succinyl-L-ornithine + carbamoyl phosphate = N(2)-succinyl-L-citrulline + phosphate + H(+) [RHEA:25884]
Other members. Genes: FEM55_18225 (A0A5R9K8S8)
